Purine nucleoside salvage in Zunongwangia atlantica 22II14-10F7

Class: Purine metabolism. Proteins placed by automatic annotation (unreviewed entries).

Other members. Genes: IIF7_04326 (A0A1Y1T822)
